Clusters of the STRING functional association network
Organism: Ovis aries

Trace-amine receptor activity, and Serpentine type 7TM GPCR chemoreceptor Srsx: W5NWS8_SHEEP, OR6Y1, OR52D1, W5PY76_SHEEP, OR52N4
Mixed, incl. Dipeptidase, and Trace-amine receptor activity: ELF3, TAAR5, LOC101119483, NYX, DPEP3, DPEP2, PKP4, LRRC28, FAM53B, LOC101122949, AP5B1, ABI3BP
Mixed, incl. Pre-NOTCH Transcription and Translation, and Roundabout binding: ELF3, TAAR5, NYX, LRRC28, AP5B1
Mixed, incl. HIT zinc finger, and FAS1 domain: LOC101111363, OR9A4, TGFBI, DDX59, DNAJC27
Mixed, incl. Trace amine associated receptor family, and Positive regulation of cytoplasmic translation: LOC101118696, LOC101102492, LOC101102987, LOC101103482, ZCCHC13, OR10X1, LOC101122113, LOC101118960, LOC101119225, ZCCHC9, LOC101107433, LOC105614168
Trace amine associated receptor family, and Positive regulation of cytoplasmic translation: LOC101118696, LOC101102492, ZCCHC13, LOC101118960, LOC101119225, ZCCHC9
Serotonin receptor activity, and Serpentine type 7TM GPCR chemoreceptor Srsx: LOC101102173, LOC101119670, OR52H1, OR51Q1, LOC101103422, OR11H4
Mixed, incl. Odorant binding, and HAUS complex: LOC101120309, W5NSA3_SHEEP, SSNA1, HAUS1, HAUS5, RBM42, DTD2, OR6P1, W5PB44_SHEEP, HAUS7, W5PDY5_SHEEP, W5PG47_SHEEP, W5PG66_SHEEP, NEK11, W5PJW6_SHEEP, LOC101102853, W5PJZ8_SHEEP, W5PKG4_SHEEP, W5PKH6_SHEEP, OR8D2, W5PPI0_SHEEP, LOC105615645, LOC101116601, LOC101118639, LOC114118337, LOC101110869, LOC101110173, LOC101110445, DOCK8, W5PXD9_SHEEP, W5PXF0_SHEEP, HAUS6, LOC114110317, HAUS3, LOC101122901, LOC101104104, W5Q1G0_SHEEP, OR10D3, LOC101102436, LOC101110281, LOC101111327, LOC114110064, LOC101111842, LOC101104697, LOC101105196, LOC101105957, W5Q1Y1_SHEEP, OR10C1, LOC101102551, LOC101110298, TMEM9, LOC101108477, HAUS8, LOC101115700, LOC101115955, W5QD21_SHEEP, LOC101105228, AJUBA, HAUS2
Mixed, incl. HAUS complex, and Odorant binding: LOC101120309, W5NSA3_SHEEP, SSNA1, HAUS1, HAUS5, RBM42, DTD2, OR6P1, W5PB44_SHEEP, HAUS7, W5PDY5_SHEEP, W5PG47_SHEEP, W5PG66_SHEEP, NEK11, W5PJW6_SHEEP, LOC101102853, W5PJZ8_SHEEP, W5PKG4_SHEEP, W5PKH6_SHEEP, OR8D2, LOC105615645, LOC101116601, LOC101118639, LOC114118337, DOCK8, W5PXD9_SHEEP, W5PXF0_SHEEP, HAUS6, LOC114110317, HAUS3, LOC101122901, LOC101104104, W5Q1G0_SHEEP, LOC101102436, LOC101110281, LOC101111327, LOC114110064, LOC101111842, LOC101104697, LOC101105196, LOC101105957, W5Q1Y1_SHEEP, OR10C1, LOC101102551, LOC101110298, TMEM9, LOC101108477, HAUS8, LOC101115700, LOC101115955, W5QD21_SHEEP, LOC101105228, AJUBA, HAUS2
Mixed, incl. HAUS complex, and Odorant binding: LOC101120309, W5NSA3_SHEEP, SSNA1, HAUS1, HAUS5, RBM42, DTD2, OR6P1, W5PB44_SHEEP, HAUS7, W5PDY5_SHEEP, W5PG47_SHEEP, W5PG66_SHEEP, NEK11, W5PJW6_SHEEP, LOC101102853, W5PJZ8_SHEEP, W5PKH6_SHEEP, OR8D2, LOC105615645, LOC101116601, LOC114118337, DOCK8, W5PXD9_SHEEP, W5PXF0_SHEEP, HAUS6, LOC114110317, HAUS3, LOC101104104, LOC101102436, LOC101110281, LOC101111327, LOC114110064, LOC101111842, LOC101104697, LOC101105196, LOC101105957, W5Q1Y1_SHEEP, LOC101102551, LOC101110298, TMEM9, LOC101108477, HAUS8, LOC101115700, LOC101115955, W5QD21_SHEEP, LOC101105228, AJUBA, HAUS2
tRNA-splicing ligase complex: C2orf49, RTCB, FAM98B, RTRAF, ZBTB8OS
HAUS complex, and Odorant binding: LOC101120309, W5NSA3_SHEEP, SSNA1, HAUS1, HAUS5, RBM42, DTD2, OR6P1, W5PB44_SHEEP, HAUS7, W5PDY5_SHEEP, W5PG47_SHEEP, W5PG66_SHEEP, NEK11, W5PJW6_SHEEP, W5PJZ8_SHEEP, W5PKH6_SHEEP, LOC105615645, LOC101116601, LOC114118337, DOCK8, W5PXD9_SHEEP, W5PXF0_SHEEP, HAUS6, LOC114110317, HAUS3, LOC101102436, LOC101110281, LOC101111327, LOC114110064, LOC101111842, LOC101104697, LOC101105196, LOC101105957, W5Q1Y1_SHEEP, LOC101102551, LOC101110298, TMEM9, LOC101108477, HAUS8, LOC101115955, LOC101105228, AJUBA, HAUS2
HAUS complex, and Odorant binding: LOC101120309, W5NSA3_SHEEP, SSNA1, HAUS1, HAUS5, RBM42, DTD2, OR6P1, HAUS7, W5PDY5_SHEEP, W5PG47_SHEEP, W5PG66_SHEEP, NEK11, W5PJW6_SHEEP, W5PJZ8_SHEEP, W5PKH6_SHEEP, LOC105615645, LOC101116601, DOCK8, W5PXF0_SHEEP, HAUS6, LOC114110317, HAUS3, LOC101102436, LOC101110281, LOC101111327, LOC114110064, LOC101111842, LOC101104697, LOC101105957, W5Q1Y1_SHEEP, LOC101102551, LOC101110298, TMEM9, LOC101108477, HAUS8, LOC101105228, AJUBA, HAUS2
HAUS complex, and Odorant binding: LOC101120309, W5NSA3_SHEEP, SSNA1, HAUS1, HAUS5, RBM42, DTD2, OR6P1, HAUS7, W5PDY5_SHEEP, W5PG47_SHEEP, W5PG66_SHEEP, NEK11, W5PJW6_SHEEP, W5PJZ8_SHEEP, LOC105615645, LOC101116601, DOCK8, W5PXF0_SHEEP, HAUS6, HAUS3, LOC101102436, LOC101111327, LOC114110064, LOC101104697, LOC101105957, W5Q1Y1_SHEEP, LOC101102551, LOC101110298, TMEM9, LOC101108477, HAUS8, AJUBA, HAUS2
Mixed, incl. HAUS complex, and Odorant binding: LOC101120309, W5NSA3_SHEEP, SSNA1, HAUS1, HAUS5, RBM42, DTD2, OR6P1, HAUS7, W5PDY5_SHEEP, NEK11, W5PJZ8_SHEEP, LOC105615645, LOC101116601, DOCK8, W5PXF0_SHEEP, HAUS6, HAUS3, LOC101102436, LOC101111327, LOC114110064, LOC101104697, LOC101105957, W5Q1Y1_SHEEP, LOC101102551, TMEM9, HAUS8, AJUBA, HAUS2
Mixed, incl. HAUS complex, and Ajuba-like, LIM domain 1: LOC101120309, W5NSA3_SHEEP, SSNA1, HAUS1, HAUS5, RBM42, DTD2, OR6P1, HAUS7, W5PDY5_SHEEP, NEK11, W5PJZ8_SHEEP, LOC101116601, DOCK8, W5PXF0_SHEEP, HAUS6, HAUS3, LOC101111327, LOC114110064, LOC101104697, TMEM9, HAUS8, AJUBA, HAUS2
Mixed, incl. HAUS complex, and Ajuba-like, LIM domain 1: LOC101120309, W5NSA3_SHEEP, SSNA1, HAUS1, HAUS5, RBM42, DTD2, OR6P1, HAUS7, NEK11, LOC101116601, DOCK8, W5PXF0_SHEEP, HAUS6, HAUS3, TMEM9, HAUS8, AJUBA, HAUS2
HAUS complex, and Ajuba-like, LIM domain 1: W5NSA3_SHEEP, HAUS1, HAUS5, RBM42, DTD2, HAUS7, NEK11, DOCK8, HAUS6, HAUS3, TMEM9, HAUS8, AJUBA, HAUS2
HAUS complex: HAUS5, HAUS7, HAUS6, HAUS3, HAUS8
Mixed, incl. TMEM9, and D-aminoacyl-tRNA deacylase DTD: RBM42, DTD2, NEK11, DOCK8, TMEM9
Mixed, incl. ST7 protein, and Tumor protein p63-regulated gene 1-like: ZCCHC17, CORO2A, DENND2B, TPRG1L, KRT80, ST7, TTC38
Angiotensin receptor activity, and Olfactory Signaling Pathway: MAS1, W5PQ89_SHEEP, LOC101112161, LOC101102391, LOC101111629, LOC101110966, LOC101122231, LOC101104871, LOC101122990, LOC101116187
Angiotensin receptor activity, and Olfactory Signaling Pathway: MAS1, W5PQ89_SHEEP, LOC101112161, LOC101110966, LOC101104871
Enteric nervous system development, and Olfactory Signaling Pathway: OR13H1, W5Q020_SHEEP, W5Q4E2_SHEEP, OR6A2, LOC101108077, LOC101108337, LOC101108600, LOC101114553, LOC101115061, ISX, LOC101107724
Olfactory receptor, and Olfactory transduction: W5Q4E2_SHEEP, OR6A2, LOC101108600, LOC101114553, LOC101115061
Mixed, incl. Relaxin receptors, and Peptidase S8, subtilisin, His-active site: RAPGEF4, SERPINI1, PIEZO2, SYT13, TSPAN17, C1QTNF1, ABCC8, PCSK7, RXFP1, TSPAN31, KLHL14, RXFP4, RLN3, CNTNAP4, W5PCC4_SHEEP, MBTPS1, SLC30A8, TAS1R2, INSL5, VGF, RXFP2, PCSK1N, RXFP3, PCSK5, W5PUC3_SHEEP, CHGA, INSL6, PLGRKT, KLK8, ALKBH4, INSL3, NPTXR, KCNK16, PCSK2, ERN2, PCSK1, D2HGDH, SLC4A9, CHGB, TSPAN16, PPP1R3E, SCG2, SCG5, PPP1R3G, RESP18, LOC101120486, L2HGDH, SCG3
Mixed, incl. Peptidase S8, subtilisin, His-active site, and Chromogranin A/B/C: RAPGEF4, SERPINI1, SYT13, TSPAN17, ABCC8, PCSK7, TSPAN31, CNTNAP4, W5PCC4_SHEEP, MBTPS1, SLC30A8, VGF, PCSK1N, PCSK5, CHGA, NPTXR, KCNK16, PCSK2, PCSK1, CHGB, TSPAN16, SCG2, SCG5, RESP18, SCG3
Mixed, incl. Chromogranin A/B/C, and Peptidase S8, subtilisin, His-active site: SERPINI1, TSPAN17, PCSK7, TSPAN31, CNTNAP4, MBTPS1, VGF, PCSK1N, PCSK5, CHGA, NPTXR, CHGB, TSPAN16, SCG2, SCG5, SCG3
Chromogranin A/B/C, and Protein localization to secretory granule: VGF, CHGA, CHGB, SCG2, SCG3
Peptidase S8, subtilisin, His-active site, and Tetraspanin, conserved site: TSPAN17, PCSK7, MBTPS1, PCSK5, SCG5
Mixed, incl. Sulphonylurea receptor, and Sequestering of zinc ion: RAPGEF4, SYT13, ABCC8, SLC30A8, KCNK16, PCSK1
Mixed, incl. Relaxin receptors, and Interconversion of 2-oxoglutarate and 2-hydroxyglutarate: PIEZO2, C1QTNF1, RXFP1, KLHL14, RXFP4, RLN3, TAS1R2, INSL5, RXFP2, RXFP3, W5PUC3_SHEEP, INSL6, PLGRKT, KLK8, ALKBH4, INSL3, ERN2, D2HGDH, SLC4A9, PPP1R3E, PPP1R3G, LOC101120486, L2HGDH
Mixed, incl. Interconversion of 2-oxoglutarate and 2-hydroxyglutarate, and CBM21 domain superfamily: PIEZO2, KLHL14, TAS1R2, KLK8, ALKBH4, ERN2, D2HGDH, SLC4A9, PPP1R3E, PPP1R3G, LOC101120486, L2HGDH
Mixed, incl. Interconversion of 2-oxoglutarate and 2-hydroxyglutarate, and KEN domain: PIEZO2, KLHL14, ALKBH4, ERN2, D2HGDH, L2HGDH
Mixed, incl. Stress granule assembly, and mRNA methylation: ALKBH5, PUM1, UBAP2L, ALKBH1, YTHDF2, METTL5, W5NZG1_SHEEP, CPEB4, EIF2A, WTAP, SLK, SH3D19, IGF2BP1, CBLL1, ZCCHC4, VIRMA, FUBP3, PRRC2A, RBM15B, ZC3H13, YTHDC1, CPEB2, G3BP1, MAGED1, METTL4, FMR1, HNRNPA2B1, EEF1AKMT2, USP10, METTL7B, YTHDF1, CYFIP2, ZFR, CLINT1, PRRC2C, W5PTX1_SHEEP, ANKRD17, CPEB1, SCYL2, EEF1AKNMT, FXR2, W5Q0W0_SHEEP, METTL25, G3BP2, METTL16, METTL9, YTHDC2, YTHDF3, METTL14, LOC101121602, W5Q956_SHEEP, FTO, CAPRIN1, RBM15, CAPRIN2, METTL3, W5QEI1_SHEEP, TIA1, CSDE1, FXR1
Mixed, incl. CBM21 domain superfamily, and Taste receptor complex: TAS1R2, KLK8, SLC4A9, PPP1R3E, PPP1R3G, LOC101120486
Mixed, incl. Stress granule assembly, and FMR1, tudor domain: PUM1, UBAP2L, YTHDF2, W5NZG1_SHEEP, CPEB4, EIF2A, SLK, SH3D19, FUBP3, PRRC2A, CPEB2, G3BP1, MAGED1, FMR1, USP10, CYFIP2, ZFR, CLINT1, PRRC2C, ANKRD17, CPEB1, SCYL2, FXR2, G3BP2, LOC101121602, CAPRIN1, CAPRIN2, TIA1, CSDE1, FXR1
Relaxin receptors, and Insulin-like: RXFP1, RXFP4, RLN3, INSL5, RXFP2, RXFP3, W5PUC3_SHEEP, INSL6, PLGRKT, INSL3
Relaxin receptors: RXFP1, RLN3, RXFP2, RXFP3, INSL3
Mixed, incl. Positive regulation of RIG-I signaling pathway, and Protein PRRC2: PUM1, UBAP2L, YTHDF2, W5NZG1_SHEEP, SLK, SH3D19, FUBP3, PRRC2A, MAGED1, ZFR, CLINT1, PRRC2C, ANKRD17, SCYL2, LOC101121602, CSDE1
